Organism: Kribbella albertanoniae. Proteins placed by automatic annotation (unreviewed entries).

Sub-pathway: cob(II)yrinate a,c-diamide from precorrin-2 (aerobic route)
Step 9 of 10: hydrogenobyrinic acid a,c-diamide synthase (glutamine-hydrolyzing) (EC 6.3.5.9). Genes: cobB (E1261_43815, A0A4V2XMH6)
  hydrogenobyrinate + 2 L-glutamine + 2 ATP + 2 H2O = hydrogenobyrinate a,c-diamide + 2 L-glutamate + 2 ADP + 2 phosphate + 2 H(+) [RHEA:12544]

Sub-pathway: adenosylcobalamin from cob(II)yrinate a,c-diamide
Step 2 of 7: corrinoid adenosyltransferase (EC 2.5.1.17). Genes: E1261_01645 (A0A4R4QIR4)
  2 cob(II)yrinate a,c diamide + reduced [electron-transfer flavoprotein] + 2 ATP = 2 adenosylcob(III)yrinate a,c-diamide + 2 triphosphate + oxidized [electron-transfer flavoprotein] + 3 H(+) [RHEA:11528]
  2 cob(II)alamin + reduced [electron-transfer flavoprotein] + 2 ATP = 2 adenosylcob(III)alamin + 2 triphosphate + oxidized [electron-transfer flavoprotein] + 3 H(+) [RHEA:28671]
Step 5 of 7: adenosylcobinamide-phosphate guanylyltransferase (EC 2.7.7.62); adenosylcobinamide kinase (EC 2.7.1.156). Genes: E1261_21155 (A0A4V6PAF1)
  adenosylcob(III)inamide phosphate + GTP + H(+) = adenosylcob(III)inamide-GDP + diphosphate [RHEA:22712]
  adenosylcob(III)inamide + GTP = adenosylcob(III)inamide phosphate + GDP + H(+) [RHEA:15765]
  adenosylcob(III)inamide + ATP = adenosylcob(III)inamide phosphate + ADP + H(+) [RHEA:15769]
Step 7 of 7: adenosylcobinamide-GDP ribazoletransferase (EC 2.7.8.26). Genes: E1261_21150 (A0A4R4PX97)
  alpha-ribazole 5'-phosphate + adenosylcob(III)inamide-GDP = adenosylcob(III)alamin 5'-phosphate + GMP + H(+) [RHEA:23560]
  alpha-ribazole + adenosylcob(III)inamide-GDP = adenosylcob(III)alamin + GMP + H(+) [RHEA:16049]

Not placed at a step:
Other members. Genes: cobM (E1261_41395, A0A4R4NXZ6), E1261_41400 (A0A4R4NYW5), cbiE (E1261_41390, A0A4R4P2D9), E1261_37395 (A0A4R4P5E1), cobD (E1261_33430, A0A4R4PHP5), E1261_20095 (A0A4R4PYY1), E1261_20100 (A0A4V2XR34)

Pathway: adenosylcobalamin biosynthesis (cofactor biosynthesis) in Kribbella albertanoniae.
